A KEGG organism pathway
Organism: Vibrio campbellii ATCC BAA-1116 (Prokaryotes > Bacteria > other Gammaproteobacteria > Vibrio)
The steps and any description are KEGG's general ones. This genome's genes are matched to them by orthology.

## Reaction sequence 1 (genes listed for only part of it)
1. Palmitoyl-CoA => trans-Hexadec-2-enoyl-CoA. Palmitoyl-CoA + FAD <=> trans-Hexadec-2-enoyl-CoA + FADH2 (R01279, EC 1.3.99.-). Catalysed by acyl-CoA dehydrogenase: M892_00325, fadE (M892_15045).
2. trans-Hexadec-2-enoyl-CoA <=> (S)-3-Hydroxyhexadecanoyl-CoA. (S)-3-Hydroxyhexadecanoyl-CoA <=> trans-Hexadec-2-enoyl-CoA + H2O (R04738, EC 4.2.1.17). Catalysed by 3-hydroxyacyl-CoA dehydrogenase / enoyl-CoA hydratase / 3-hydroxybutyryl-CoA epimerase / enoyl-CoA isomerase: fadB (M892_10455).
3. (S)-3-Hydroxyhexadecanoyl-CoA <=> 3-Oxopalmitoyl-CoA. (S)-3-Hydroxyhexadecanoyl-CoA + NAD+ <=> 3-Oxopalmitoyl-CoA + NADH + H+ (R04737, EC 1.1.1.35). Catalysed by 3-hydroxyacyl-CoA dehydrogenase / enoyl-CoA hydratase / 3-hydroxybutyryl-CoA epimerase / enoyl-CoA isomerase: fadB.
4. 3-Oxopalmitoyl-CoA <=> Tetradecanoyl-CoA + Acetyl-CoA. Tetradecanoyl-CoA + Acetyl-CoA <=> CoA + 3-Oxopalmitoyl-CoA (R03991, EC 2.3.1.16). Catalysed by acetyl-CoA acyltransferase: fadA (M892_10460), fadI (M892_15455).
5. Tetradecanoyl-CoA => trans-Tetradec-2-enoyl-CoA. Tetradecanoyl-CoA + FAD <=> trans-Tetradec-2-enoyl-CoA + FADH2 (R03990, EC 1.3.99.-). Catalysed by acyl-CoA dehydrogenase: M892_00325, fadE.
6. trans-Tetradec-2-enoyl-CoA <=> (S)-3-Hydroxytetradecanoyl-CoA. (S)-3-Hydroxytetradecanoyl-CoA <=> trans-Tetradec-2-enoyl-CoA + H2O (R04740, EC 4.2.1.17). Catalysed by 3-hydroxyacyl-CoA dehydrogenase / enoyl-CoA hydratase / 3-hydroxybutyryl-CoA epimerase / enoyl-CoA isomerase: fadB.
7. (S)-3-Hydroxytetradecanoyl-CoA <=> 3-Oxotetradecanoyl-CoA. (S)-3-Hydroxytetradecanoyl-CoA + NAD+ <=> 3-Oxotetradecanoyl-CoA + NADH (R04739, EC 1.1.1.35). Catalysed by 3-hydroxyacyl-CoA dehydrogenase / enoyl-CoA hydratase / 3-hydroxybutyryl-CoA epimerase / enoyl-CoA isomerase: fadB.
8. 3-Oxotetradecanoyl-CoA <=> Lauroyl-CoA + Acetyl-CoA. Lauroyl-CoA + Acetyl-CoA <=> CoA + 3-Oxotetradecanoyl-CoA (R03858, EC 2.3.1.16). Catalysed by acetyl-CoA acyltransferase: fadA, fadI.
9. Lauroyl-CoA => 2-trans-Dodecenoyl-CoA. Lauroyl-CoA + FAD <=> 2-trans-Dodecenoyl-CoA + FADH2 (R03857, EC 1.3.99.-). Catalysed by acyl-CoA dehydrogenase: M892_00325, fadE.
10. 2-trans-Dodecenoyl-CoA <=> (S)-3-Hydroxydodecanoyl-CoA. (S)-3-Hydroxydodecanoyl-CoA <=> 2-trans-Dodecenoyl-CoA + H2O (R04170, EC 4.2.1.17). Catalysed by 3-hydroxyacyl-CoA dehydrogenase / enoyl-CoA hydratase / 3-hydroxybutyryl-CoA epimerase / enoyl-CoA isomerase: fadB.
11. (S)-3-Hydroxydodecanoyl-CoA <=> 3-Oxododecanoyl-CoA. (S)-3-Hydroxydodecanoyl-CoA + NAD+ <=> 3-Oxododecanoyl-CoA + NADH + H+ (R04741, EC 1.1.1.35). Catalysed by 3-hydroxyacyl-CoA dehydrogenase / enoyl-CoA hydratase / 3-hydroxybutyryl-CoA epimerase / enoyl-CoA isomerase: fadB.
12. 3-Oxododecanoyl-CoA <=> Decanoyl-CoA + Acetyl-CoA. Decanoyl-CoA + Acetyl-CoA <=> CoA + 3-Oxododecanoyl-CoA (R04742, EC 2.3.1.16). Catalysed by acetyl-CoA acyltransferase: fadA, fadI.
13. Decanoyl-CoA => trans-Dec-2-enoyl-CoA. Decanoyl-CoA + FAD <=> trans-Dec-2-enoyl-CoA + FADH2 (R04754, EC 1.3.99.-). Catalysed by acyl-CoA dehydrogenase: M892_00325, fadE.
14. trans-Dec-2-enoyl-CoA <=> (S)-Hydroxydecanoyl-CoA. (S)-Hydroxydecanoyl-CoA <=> trans-Dec-2-enoyl-CoA + H2O (R04744, EC 4.2.1.17). Catalysed by 3-hydroxyacyl-CoA dehydrogenase / enoyl-CoA hydratase / 3-hydroxybutyryl-CoA epimerase / enoyl-CoA isomerase: fadB.
15. (S)-Hydroxydecanoyl-CoA <=> 3-Oxodecanoyl-CoA. Reaction R04743. No gene is listed for this step.
16. 3-Oxodecanoyl-CoA <=> Octanoyl-CoA + Acetyl-CoA. Octanoyl-CoA + Acetyl-CoA <=> CoA + 3-Oxodecanoyl-CoA (R03778, EC 2.3.1.16). Catalysed by acetyl-CoA acyltransferase: fadA, fadI.
17. Octanoyl-CoA => trans-Oct-2-enoyl-CoA. Octanoyl-CoA + FAD <=> trans-Oct-2-enoyl-CoA + FADH2 (R03777, EC 1.3.99.-). Catalysed by acyl-CoA dehydrogenase: M892_00325, fadE.
18. trans-Oct-2-enoyl-CoA <=> (S)-3-Hydroxyoctanoyl-CoA. (S)-3-Hydroxyoctanoyl-CoA <=> trans-Oct-2-enoyl-CoA + H2O (R04746, EC 4.2.1.17). Catalysed by 3-hydroxyacyl-CoA dehydrogenase / enoyl-CoA hydratase / 3-hydroxybutyryl-CoA epimerase / enoyl-CoA isomerase: fadB.
19. (S)-3-Hydroxyoctanoyl-CoA <=> 3-Oxooctanoyl-CoA. (S)-3-Hydroxyoctanoyl-CoA + NAD+ <=> 3-Oxooctanoyl-CoA + NADH + H+ (R04745, EC 1.1.1.35). Catalysed by 3-hydroxyacyl-CoA dehydrogenase / enoyl-CoA hydratase / 3-hydroxybutyryl-CoA epimerase / enoyl-CoA isomerase: fadB.
20. 3-Oxooctanoyl-CoA <=> Hexanoyl-CoA + Acetyl-CoA. Hexanoyl-CoA + Acetyl-CoA <=> CoA + 3-Oxooctanoyl-CoA (R04747, EC 2.3.1.16). Catalysed by acetyl-CoA acyltransferase: fadA, fadI.
21. Hexanoyl-CoA => trans-Hex-2-enoyl-CoA. Hexanoyl-CoA + FAD <=> trans-Hex-2-enoyl-CoA + FADH2 (R04751, EC 1.3.99.-). Catalysed by acyl-CoA dehydrogenase: M892_00325, fadE.
22. trans-Hex-2-enoyl-CoA <=> (S)-Hydroxyhexanoyl-CoA. (S)-Hydroxyhexanoyl-CoA <=> trans-Hex-2-enoyl-CoA + H2O (R04749, EC 4.2.1.17). Catalysed by 3-hydroxyacyl-CoA dehydrogenase / enoyl-CoA hydratase / 3-hydroxybutyryl-CoA epimerase / enoyl-CoA isomerase: fadB.
23. (S)-Hydroxyhexanoyl-CoA <=> 3-Oxohexanoyl-CoA. (S)-Hydroxyhexanoyl-CoA + NAD+ <=> 3-Oxohexanoyl-CoA + NADH + H+ (R04748, EC 1.1.1.35). Catalysed by 3-hydroxyacyl-CoA dehydrogenase / enoyl-CoA hydratase / 3-hydroxybutyryl-CoA epimerase / enoyl-CoA isomerase: fadB.
24. 3-Oxohexanoyl-CoA <=> Butanoyl-CoA + Acetyl-CoA. Acetyl-CoA + Butanoyl-CoA <=> CoA + 3-Oxohexanoyl-CoA (R01177, EC 2.3.1.16, 2.3.1.9). Catalysed by acetyl-CoA C-acetyltransferase: M892_04975, M892_24065, M892_24535; acetyl-CoA acyltransferase: fadA, fadI.
25. Butanoyl-CoA => Crotonoyl-CoA. Butanoyl-CoA + FAD <=> FADH2 + Crotonoyl-CoA (R01175, EC 1.3.99.-). Catalysed by acyl-CoA dehydrogenase: M892_00325, fadE.
26. Crotonoyl-CoA <=> (S)-3-Hydroxybutanoyl-CoA. (S)-3-Hydroxybutanoyl-CoA <=> Crotonoyl-CoA + H2O (R03026, EC 4.2.1.17). Catalysed by 3-hydroxyacyl-CoA dehydrogenase / enoyl-CoA hydratase / 3-hydroxybutyryl-CoA epimerase / enoyl-CoA isomerase: fadB.
27. (S)-3-Hydroxybutanoyl-CoA <=> Acetoacetyl-CoA. (S)-3-Hydroxybutanoyl-CoA + NAD+ <=> Acetoacetyl-CoA + NADH + H+ (R01975, EC 1.1.1.35). Catalysed by 3-hydroxyacyl-CoA dehydrogenase / enoyl-CoA hydratase / 3-hydroxybutyryl-CoA epimerase / enoyl-CoA isomerase: fadB.
28. Acetoacetyl-CoA <=> Acetyl-CoA. 2 Acetyl-CoA <=> CoA + Acetoacetyl-CoA (R00238, EC 2.3.1.16, 2.3.1.9). Catalysed by acetyl-CoA C-acetyltransferase: M892_04975, M892_24065, M892_24535; acetyl-CoA acyltransferase: fadA, fadI.

## Further reactions
* Hexadecanoic acid <=> Palmitoyl-CoA. ATP + Hexadecanoic acid + CoA <=> AMP + Palmitoyl-CoA + Diphosphate (R01280, EC 6.2.1.3). Catalysed by long-chain-fatty-acid---CoA ligase: M892_06140, M892_08760, M892_14280.
* (S)-3-Hydroxybutanoyl-CoA <=> (R)-3-Hydroxybutanoyl-CoA (R03276, EC 5.1.2.3). Catalysed by 3-hydroxyacyl-CoA dehydrogenase / enoyl-CoA hydratase / 3-hydroxybutyryl-CoA epimerase / enoyl-CoA isomerase: fadB.
* cis,cis-3,6-Dodecadienoyl-CoA <=> trans,cis-Lauro-2,6-dienoyl-CoA (R04756, EC 5.3.3.8). Catalysed by 3-hydroxyacyl-CoA dehydrogenase / enoyl-CoA hydratase / 3-hydroxybutyryl-CoA epimerase / enoyl-CoA isomerase: fadB.
* Primary alcohol <=> Aldehyde. Primary alcohol + NAD+ <=> Aldehyde + NADH + H+ (R00623, EC 1.1.1.1). Catalysed by S-(hydroxymethyl)glutathione dehydrogenase / alcohol dehydrogenase: M892_18030; acetaldehyde dehydrogenase / alcohol dehydrogenase: M892_15930; alcohol dehydrogenase: M892_24325.

## Compounds on the reference map, across all species
CoA; Acetyl-CoA; Aldehyde; Butanoyl-CoA; Palmitoyl-CoA; Fatty acid; Primary alcohol; Acyl-carrier protein; Hexadecanoic acid; Acetoacetyl-CoA; Reduced rubredoxin; Oxidized rubredoxin; Glutarate; Hexadecanal; Glutaryl-CoA; Long-chain fatty acid; 1-Hexadecanol; Crotonoyl-CoA; (S)-3-Hydroxybutanoyl-CoA; Alkane; Lauroyl-CoA; Octanoyl-CoA; Tetradecanoyl-CoA; L-Palmitoylcarnitine; 2-trans-Dodecenoyl-CoA; omega-Hydroxy fatty acid; (R)-3-Hydroxybutanoyl-CoA; alpha-Hydroxy fatty acid; (S)-3-Hydroxyhexadecanoyl-CoA; 3-Oxopalmitoyl-CoA; (S)-3-Hydroxytetradecanoyl-CoA; 3-Oxotetradecanoyl-CoA; (S)-3-Hydroxydodecanoyl-CoA; 3-Oxododecanoyl-CoA; (S)-Hydroxydecanoyl-CoA; 3-Oxodecanoyl-CoA; (S)-3-Hydroxyoctanoyl-CoA; 3-Oxooctanoyl-CoA; (S)-Hydroxyhexanoyl-CoA; 3-Oxohexanoyl-CoA; Hexanoyl-CoA; trans-Hex-2-enoyl-CoA; trans-Hexadec-2-enoyl-CoA; trans-Tetradec-2-enoyl-CoA; Decanoyl-CoA; trans-Dec-2-enoyl-CoA; trans-Oct-2-enoyl-CoA; trans,cis-Lauro-2,6-dienoyl-CoA; cis,cis-3,6-Dodecadienoyl-CoA; Long-chain acyl-[acyl-carrier protein]

This pathway is Fatty acid degradation - Vibrio campbellii ATCC BAA-1116.
KEGG pathway vca00071
Class: Metabolism > Lipid metabolism

## Modules complete in this genome
* beta-Oxidation, acyl-CoA synthesis (M00086)
* beta-Oxidation (M00087)

## Related pathways
* Citrate cycle (TCA cycle); Fatty acid biosynthesis; Glycerolipid metabolism; Glyoxylate and dicarboxylate metabolism; Butanoate metabolism
